# DNA replication - Pyrobaculum sp. WP30
KEGG pathway pyw03030
Organism: Pyrobaculum sp. WP30 (Prokaryotes > Archaea > Thermoproteota > Pyrobaculum)
Derived from the reference map by orthology, which does not show that the pathway is active here.
Class: Genetic Information Processing > Replication and repair

A complex network of interacting proteins and enzymes is required for DNA replication. Generally, DNA replication follows a multistep enzymatic pathway. At the DNA replication fork, a DNA helicase (DnaB or MCM complex) precedes the DNA synthetic machinery and unwinds the duplex parental DNA in cooperation with the SSB or RPA. On the leading strand, replication occurs continuously in a 5 to 3 direction, whereas on the lagging strand, DNA replication occurs discontinuously by synthesis and joining of short Okazaki fragments. In prokaryotes, the leading strand replication apparatus consists of a DNA polymerase (pol III core), a sliding clamp (beta), and a clamp loader (gamma delta complex). The DNA primase (DnaG) is needed to form RNA primers. Normally, during replication of the lagging-strand DNA template, an RNA primer is removed either by an RNase H or by the 5 to 3 exonuclease activity of DNA pol I, and the DNA ligase joins the Okazaki fragments. In eukaryotes, three DNA polymerases (alpha, delta, and epsilon) have been identified. DNA primase forms a permanent complex with DNA polymerase alpha. PCNA and RFC function as a clamp and a clamp loader. FEN 1 and RNase H1 remove the RNA from the Okazaki fragments and DNA ligase I joins the DNA.

## Genes
  PYWP30_01403: DNA primase (bacterial type) [K02316; EC 2.7.7.101]
  PYWP30_00804: Ribonuclease HI [K03469; EC 3.1.26.4]
  PYWP30_00321: RNase HII [K03470; EC 3.1.26.4]
  PYWP30_00231: hypothetical protein [K02319; EC 2.7.7.7]
  PYWP30_01402: replicative DNA polymerase I [K02319; EC 2.7.7.7]
  PYWP30_01441: replicative DNA polymerase I [K02319; EC 2.7.7.7]
  PYWP30_00116: replicative DNA helicase Mcm [K10726; EC 5.6.2.3]
  PYWP30_01811: DNA primase small subunit [K02683; EC 2.7.7.102]
  PYWP30_01483: DNA primase large subunit [K18882]
  PYWP30_01810: monomeric archaeal DNA polymerase sliding clamp [K04802]
  PYWP30_02264: DNA polymerase sliding clamp subunit (PCNA-like) [K04802]
  PYWP30_00735: replication factor [K04801]
